Phosphatidylinositol phosphate biosynthesis in Streptomyces fungicidicus

Class: Phospholipid metabolism. Proteins placed by automatic annotation (unreviewed entries).

Member. Genes: CNQ36_06150 (A0A494UX37)
  1,2-di-(9Z-octadecenoyl)-sn-glycero-3-cytidine-5'-diphosphate + 1D-myo-inositol 3-phosphate = 1,2-di-(9Z-octadecenoyl)-sn-glycero-3-phospho-(1D-myo-inositol-3-phosphate) + CMP + H(+) [RHEA:61216]
  a CDP-1,2-diacyl-sn-glycerol + 1D-myo-inositol 3-phosphate = a 1,2-diacyl-sn-glycero-3-phospho-(1D-myo-inositol-3-phosphate) + CMP + H(+) [RHEA:60504]
